Organism: Nicoletella semolina. Proteins placed by automatic annotation (unreviewed entries).

Sub-pathway: CMP-3-deoxy-D-manno-octulosonate from 3-deoxy-D-manno-octulosonate and CTP
Step 1 of 1: 3-deoxy-manno-octulosonate cytidylyltransferase (EC 2.7.7.38). Genes: kdsB (EV693_10672, A0A4R2N8Y5)
  3-deoxy-alpha-D-manno-oct-2-ulosonate + CTP = CMP-3-deoxy-beta-D-manno-octulosonate + diphosphate [RHEA:23448]

Pathway: CMP-3-deoxy-D-manno-octulosonate biosynthesis (nucleotide-sugar biosynthesis) in Nicoletella semolina.
